2-deoxy-D-ribose 1-phosphate degradation in Staphylococcus simiae CCM 7213 = CCUG 51256

Class: Carbohydrate degradation. Proteins placed by automatic annotation (unreviewed entries).

Sub-pathway: D-glyceraldehyde 3-phosphate and acetaldehyde from 2-deoxy-alpha-D-ribose 1-phosphate
Step 2 of 2: deoxyribose-phosphate aldolase (EC 4.1.2.4). Genes: deoC (SS7213T_13397, G5JMF2)
  2-deoxy-D-ribose 5-phosphate = D-glyceraldehyde 3-phosphate + acetaldehyde [RHEA:12821]
